MapMan bin: Protein modification > phosphorylation > protein kinase (NEK)
Species: Allium sativum
Database: MapMan bin assignment (PLAZA 5.0)
Identifier: 18.4.14
Parent bin: Protein modification > phosphorylation

Genes assigned to this bin (5):
- Asa0G03970
- Asa1G04898
- Asa2G03798
- Asa7G00908
- Asa7G02455
